Organism: Streptomyces alkaliterrae. Proteins placed by automatic annotation (unreviewed entries).

Member: maltokinase (EC 2.7.1.175). Genes: FNX44_026710 (A0A5P0YZ96)
  D-maltose + ATP = alpha-maltose 1-phosphate + ADP + H(+) [RHEA:31915]
Other members. Genes: glgB (FNX44_025965, A0A5P0YY64)

Pathway: glycogen biosynthesis (glycan biosynthesis) in Streptomyces alkaliterrae.
